Galactose metabolism in Klebsiella oxytoca ERR2221287
Subsystem of AGORA2 Klebsiella oxytoca ERR2221287, a genome-scale metabolic model of Klebsiella oxytoca ERR2221287, version 2.01. It holds 11 reactions and 14 genes.
Reactions are grouped by the subsystem they have in other AGORA2 strains.

- D-Galactonate → 2-Dehydro-3-deoxy-D-galactonate + H2O in the cytoplasm. galactonate dehydratase (EC 4.2.1.6), encoded by ERR2221287.contigs.RAST.CDS.5654. MetaNetX MNXR2500.
- 2-Dehydro-3-deoxy-D-galactonate + ATP → 2-Dehydro-3-deoxy-D-galactonate 6-phosphate + ADP + H+ in the cytoplasm. 2-dehydro-3-deoxygalactonokinase (EC 2.7.1.58), encoded by ERR2221287.contigs.RAST.CDS.2359 or ERR2221287.contigs.RAST.CDS.5656. MetaNetX MNXR33792.
- 2-Dehydro-3-deoxy-D-galactonate 6-phosphate ⇌ Glyceraldehyde 3-phosphate + Pyruvate in the cytoplasm. 2-dehydro-3-deoxy-6-phosphogalactonate aldolase (EC 4.1.2.21), encoded by ERR2221287.contigs.RAST.CDS.5655 or ERR2221287.contigs.RAST.CDS.2360. MetaNetX MNXR55208.
- D-Tagatose 1,6-biphosphate ⇌ Dihydroxyacetone phosphate + Glyceraldehyde 3-phosphate in the cytoplasm. Tagatose-bisphosphate aldolase (EC 4.1.2.40), encoded by ERR2221287.contigs.RAST.CDS.478. MetaNetX MNXR51075.
- Galactitol 1-phosphate + NAD+ ⇌ H+ + NADH + D-Tagatose 6-phosphate in the cytoplasm. Galactitol-1-phosphate dehydrogenase (EC 1.1.1.251), encoded by ERR2221287.contigs.RAST.CDS.4419. MetaNetX MNXR2713.
- H2O + Lactose → D-Galactose + D-glucose in the cytoplasm. b-galactosidase (EC 3.2.1.23), encoded by ERR2221287.contigs.RAST.CDS.5237 or ERR2221287.contigs.RAST.CDS.2800. MetaNetX MNXR93705.
- ATP + D-Galactose → ADP + D-galactopyranose 1-phosphate + H+ in the cytoplasm. Galactokinase (EC 2.7.1.6), encoded by ERR2221287.contigs.RAST.CDS.4614. MetaNetX MNXR32659.
- D-galactopyranose 1-phosphate + H+ + UTP ⇌ Diphosphate + UDP-D-galactose(2-) in the cytoplasm. Galactose-1-Phosphate Uridylyltransferase (EC 2.7.7.10, 2.7.7.64), encoded by ERR2221287.contigs.RAST.CDS.4615. Rhea 14212; KEGG R00502; MetaNetX MNXR100014.
- UDPglucose ⇌ UDP-D-galactose(2-) in the cytoplasm. UDPglucose 4-Epimerase (EC 5.1.3.2), encoded by ERR2221287.contigs.RAST.CDS.4616. KEGG R00291; MetaNetX MNXR105057.
- D-galactopyranose 1-phosphate + UDPglucose ⇌ D-Glucose 1-phosphate + UDP-D-galactose(2-) in the cytoplasm. UDPglucose-Hexose-1-Phosphate Uridylyltransferase (EC 2.7.7.12), no gene assigned. KEGG R00955; MetaNetX MNXR105090.
- D-Glucose 1-phosphate + H+ + UTP ⇌ Diphosphate + UDPglucose in the cytoplasm. UTP-Glucose-1-Phosphate Uridylyltransferase (EC 2.7.7.9), encoded by ERR2221287.contigs.RAST.CDS.2069 or ERR2221287.contigs.RAST.CDS.4014. MetaNetX MNXR69105.

Genes: ERR2221287.contigs.RAST.CDS.2359, ERR2221287.contigs.RAST.CDS.5656, ERR2221287.contigs.RAST.CDS.5655, ERR2221287.contigs.RAST.CDS.2360, ERR2221287.contigs.RAST.CDS.5654, ERR2221287.contigs.RAST.CDS.4614, ERR2221287.contigs.RAST.CDS.4615, ERR2221287.contigs.RAST.CDS.2069, ERR2221287.contigs.RAST.CDS.4014, ERR2221287.contigs.RAST.CDS.4419, ERR2221287.contigs.RAST.CDS.5237, ERR2221287.contigs.RAST.CDS.2800, ERR2221287.contigs.RAST.CDS.478, ERR2221287.contigs.RAST.CDS.4616